D-gluconate degradation in Rhinopithecus roxellana

Class: Carbohydrate acid metabolism. Proteins placed by automatic annotation (unreviewed entries).

Member: gluconokinase (EC 2.7.1.12). Genes: IDNK (A0A2K6R7J8)
  D-gluconate + ATP = 6-phospho-D-gluconate + ADP + H(+) [RHEA:19433]
